Pathway: Bacterial chemotaxis - Chryseobacterium oranimense
KEGG pathway cora02030
Organism: Chryseobacterium oranimense (Prokaryotes > Bacteria > Bacteroidota > Chryseobacterium)
Genes are placed on KEGG's reference pathway by orthology. The organism may not use every step.
Class: Cellular Processes > Cell motility

## Genes
  N0B40_07910: chemotaxis protein CheB [K03412; EC 3.1.1.61, 3.5.1.44]
  N0B40_07915: protein-glutamate O-methyltransferase CheR [K00575; EC 2.1.1.80]
